Pathway: Terpenoid backbone biosynthesis - Paracoccus aminophilus
KEGG pathway pami00900
Organism: Paracoccus aminophilus (Prokaryotes > Bacteria > Alphaproteobacteria > Paracoccus)
Derived from the reference map by orthology, which does not show that the pathway is active here.
Class: Metabolism > Metabolism of terpenoids and polyketides

## C5 isoprenoid biosynthesis, non-mevalonate pathway (module M00096, partly present)
1) D-Glyceraldehyde 3-phosphate + Pyruvate <=> 1-Deoxy-D-xylulose 5-phosphate. Pyruvate + D-Glyceraldehyde 3-phosphate <=> 1-Deoxy-D-xylulose 5-phosphate + CO2 (R05636, EC 2.2.1.7). Catalysed by 1-deoxy-D-xylulose-5-phosphate synthase: JCM7686_0229.
2) 1-Deoxy-D-xylulose 5-phosphate => 2-C-Methyl-D-erythritol 4-phosphate. 2-C-Methyl-D-erythritol 4-phosphate + NADP+ <=> 1-Deoxy-D-xylulose 5-phosphate + NADPH + H+ (R05688, EC 1.1.1.267). Catalysed by 1-deoxy-D-xylulose-5-phosphate reductoisomerase: JCM7686_1877.
3) 2-C-Methyl-D-erythritol 4-phosphate => 4-(Cytidine 5'-diphospho)-2-C-methyl-D-erythritol. 2-C-Methyl-D-erythritol 4-phosphate + CTP <=> 4-(Cytidine 5'-diphospho)-2-C-methyl-D-erythritol + Diphosphate (R05633, EC 2.7.7.60). Catalysed by 2-C-methyl-D-erythritol 4-phosphate cytidylyltransferase / 2-C-methyl-D-erythritol 2,4-cyclodiphosphate synthase: JCM7686_1386.
4) 4-(Cytidine 5'-diphospho)-2-C-methyl-D-erythritol => 2-Phospho-4-(cytidine 5'-diphospho)-2-C-methyl-D-erythritol. 4-(Cytidine 5'-diphospho)-2-C-methyl-D-erythritol + ATP <=> 2-Phospho-4-(cytidine 5'-diphospho)-2-C-methyl-D-erythritol + ADP (R05634, EC 2.7.1.148). Catalysed by 4-diphosphocytidyl-2-C-methyl-D-erythritol kinase: JCM7686_0249.
5) 2-Phospho-4-(cytidine 5'-diphospho)-2-C-methyl-D-erythritol => 2-C-Methyl-D-erythritol 2,4-cyclodiphosphate. 2-Phospho-4-(cytidine 5'-diphospho)-2-C-methyl-D-erythritol <=> 2-C-Methyl-D-erythritol 2,4-cyclodiphosphate + CMP (R05637, EC 4.6.1.12). Catalysed by 2-C-methyl-D-erythritol 4-phosphate cytidylyltransferase / 2-C-methyl-D-erythritol 2,4-cyclodiphosphate synthase: JCM7686_1386.
6) 2-C-Methyl-D-erythritol 2,4-cyclodiphosphate => 1-Hydroxy-2-methyl-2-butenyl 4-diphosphate. 2-C-Methyl-D-erythritol 2,4-cyclodiphosphate + 2 Reduced ferredoxin <=> 1-Hydroxy-2-methyl-2-butenyl 4-diphosphate + H2O + 2 Oxidized ferredoxin (R08689, EC 1.17.7.1). Catalysed by (E)-4-hydroxy-3-methylbut-2-enyl-diphosphate synthase: JCM7686_1343. Alternatively: 1-Hydroxy-2-methyl-2-butenyl 4-diphosphate + H2O + Oxidized flavodoxin <=> 2-C-Methyl-D-erythritol 2,4-cyclodiphosphate + Reduced flavodoxin (R10859, EC 1.17.7.3). Catalysed by (E)-4-hydroxy-3-methylbut-2-enyl-diphosphate synthase: JCM7686_1343.
7) 1-Hydroxy-2-methyl-2-butenyl 4-diphosphate => Isopentenyl diphosphate. 1-Hydroxy-2-methyl-2-butenyl 4-diphosphate + 2 Reduced ferredoxin + 2 H+ <=> Isopentenyl diphosphate + 2 Oxidized ferredoxin + H2O (R05884, EC 1.17.7.4). Catalysed by 4-hydroxy-3-methylbut-2-en-1-yl diphosphate reductase: JCM7686_2374.
8) Isopentenyl diphosphate <=> Dimethylallyl diphosphate. Reaction R01123. No gene is listed for this step.

## C10-C20 isoprenoid biosynthesis, bacteria (module M00364, partly present)
1) Dimethylallyl diphosphate + Isopentenyl diphosphate => Geranyl diphosphate. Dimethylallyl diphosphate + Isopentenyl diphosphate <=> Diphosphate + Geranyl diphosphate (R01658, EC 2.5.1.1). Catalysed by farnesyl diphosphate synthase: JCM7686_0228.
2) Geranyl diphosphate + Isopentenyl diphosphate => trans,trans-Farnesyl diphosphate. Geranyl diphosphate + Isopentenyl diphosphate <=> Diphosphate + trans,trans-Farnesyl diphosphate (R02003, EC 2.5.1.10). Catalysed by farnesyl diphosphate synthase: JCM7686_0228.
3) trans,trans-Farnesyl diphosphate + Isopentenyl diphosphate => Geranylgeranyl diphosphate. Reaction R02061. No gene is listed for this step.

## Further reactions
Acetyl-CoA <=> Acetoacetyl-CoA. 2 Acetyl-CoA <=> CoA + Acetoacetyl-CoA (R00238, EC 2.3.1.9). Catalysed by acetyl-CoA C-acetyltransferase: JCM7686_0627, JCM7686_0515, JCM7686_0317, JCM7686_pAMI5p171.
1-Hydroxy-2-methyl-2-butenyl 4-diphosphate => Dimethylallyl diphosphate. Dimethylallyl diphosphate + 2 Oxidized ferredoxin + H2O <=> 1-Hydroxy-2-methyl-2-butenyl 4-diphosphate + 2 Reduced ferredoxin + 2 H+ (R08210, EC 1.17.7.4). Catalysed by 4-hydroxy-3-methylbut-2-en-1-yl diphosphate reductase: JCM7686_2374.
trans,trans-Farnesyl diphosphate => di-trans,poly-cis-Undecaprenyl diphosphate. trans,trans-Farnesyl diphosphate + 8 Isopentenyl diphosphate <=> di-trans,poly-cis-Undecaprenyl diphosphate + 8 Diphosphate (R06447, EC 2.5.1.31). Catalysed by undecaprenyl diphosphate synthase: JCM7686_1879.
trans,trans-Farnesyl diphosphate => all-trans-Octaprenyl diphosphate. trans,trans-Farnesyl diphosphate + 5 Isopentenyl diphosphate <=> all-trans-Octaprenyl diphosphate + 5 Diphosphate (R09248, EC 2.5.1.90). Catalysed by octaprenyl-diphosphate synthase: JCM7686_0510.
